# Pyrimidine metabolism - Bdellovibrio bacteriopascens
KEGG pathway bdv00240
Organism: Bdellovibrio bacteriopascens (Prokaryotes > Bacteria > Bdellovibrionota > Bdellovibrio)
Projected from a reference pathway through KEGG orthologs, so not all of it need apply to this organism.
Only part of this genome's gene assignments is listed here.
Class: Metabolism > Nucleotide metabolism

Reactions:
Orotate + 5-Phospho-alpha-D-ribose 1-diphosphate <=> Orotidine 5'-phosphate. Orotidine 5'-phosphate + Diphosphate <=> Orotate + 5-Phospho-alpha-D-ribose 1-diphosphate (R01870, EC 2.4.2.10). Catalysed by orotate phosphoribosyltransferase: pyrE (QJS83_12660).
dTMP => dTDP. ATP + dTMP <=> ADP + dTDP (R02094, EC 2.7.4.9). Catalysed by dTMP kinase: tmk (QJS83_12390).
Uridine => UMP. ATP + Uridine <=> ADP + UMP (R00964, EC 2.7.1.48). Catalysed by uridine kinase: udk (QJS83_13740).
Uridine => UMP. UTP + Uridine <=> UDP + UMP (R00967). Catalysed by uridine kinase: udk.
Uridine => UMP. GTP + Uridine <=> GDP + UMP (R00968, EC 2.7.1.48). Catalysed by uridine kinase: udk.
Uridine => UMP. ITP + Uridine <=> IDP + UMP (R00970). Catalysed by uridine kinase: udk.
Uridine => UMP. dGTP + Uridine <=> dGDP + UMP (R01880). Catalysed by uridine kinase: udk.
Uridine => UMP. dTTP + Uridine <=> dTDP + UMP (R02097). Catalysed by uridine kinase: udk.
Uridine => UMP. dCTP + Uridine <=> dCDP + UMP (R02327). Catalysed by uridine kinase: udk.
Uridine => UMP. dUTP + Uridine <=> dUDP + UMP (R02332). Catalysed by uridine kinase: udk.
dUMP => dUDP. ATP + dUMP <=> ADP + dUDP (R02098, EC 2.7.4.9). Catalysed by dTMP kinase: tmk.
dTTP => dTMP. dTTP + H2O <=> dTMP + Diphosphate (R11323, EC 3.6.1.9). Catalysed by nucleoside triphosphate diphosphatase: mazG (QJS83_16330).
UTP => UMP. UTP + H2O <=> UMP + Diphosphate (R00662, EC 3.6.1.9). Catalysed by nucleoside triphosphate diphosphatase: mazG.
CTP => CMP. CTP + H2O <=> CMP + Diphosphate (R00515, EC 3.6.1.9). Catalysed by nucleoside triphosphate diphosphatase: mazG.
Cytidine => CMP. ATP + Cytidine <=> ADP + CMP (R00513, EC 2.7.1.48). Catalysed by uridine kinase: udk.
Cytidine => CMP. UTP + Cytidine <=> UDP + CMP (R00516). Catalysed by uridine kinase: udk.
Cytidine => CMP. GTP + Cytidine <=> GDP + CMP (R00517, EC 2.7.1.48). Catalysed by uridine kinase: udk.
Cytidine => CMP. dATP + Cytidine <=> dADP + CMP (R01548). Catalysed by uridine kinase: udk.
Cytidine => CMP. dGTP + Cytidine <=> dGDP + CMP (R02091). Catalysed by uridine kinase: udk.
Cytidine => CMP. dCTP + Cytidine <=> dCDP + CMP (R02371). Catalysed by uridine kinase: udk.
Cytidine => CMP. dUTP + Cytidine <=> dUDP + CMP (R02372). Catalysed by uridine kinase: udk.
